Tyrosine metabolism - Halopseudomonas aestusnigri
KEGG pathway haes00350
Organism: Halopseudomonas aestusnigri (Prokaryotes > Bacteria > other Gammaproteobacteria > Halopseudomonas)
Derived from the reference map by orthology, which does not show that the pathway is active here.
Class: Metabolism > Amino acid metabolism

Reactions
- L-Tyrosine <=> 3-(4-Hydroxyphenyl)pyruvate. L-Tyrosine + 2-Oxoglutarate <=> 3-(4-Hydroxyphenyl)pyruvate + L-Glutamate (R00734, EC 2.6.1.1, 2.6.1.57, 2.6.1.9). Catalysed by aspartate aminotransferase: LO767_12215; histidinol-phosphate aminotransferase: hisC (LO767_09720), hisC (LO767_12535); aromatic-amino-acid transaminase: LO767_06375.
- Succinate semialdehyde => Succinate. Succinate semialdehyde + NAD+ + H2O <=> Succinate + NADH + H+ (R00713, EC 1.2.1.16). Catalysed by succinate-semialdehyde dehydrogenase / glutarate-semialdehyde dehydrogenase: LO767_12240, gabD (LO767_18140).
- Succinate semialdehyde => Succinate. Succinate semialdehyde + NADP+ + H2O <=> Succinate + NADPH + H+ (R00714, EC 1.2.1.16, 1.2.1.79). Catalysed by succinate-semialdehyde dehydrogenase / glutarate-semialdehyde dehydrogenase: LO767_12240, gabD.
- 3,4-Dihydroxyphenylethyleneglycol <=> 3,4-Dihydroxymandelaldehyde. 3,4-Dihydroxyphenylethyleneglycol + NAD+ <=> 3,4-Dihydroxymandelaldehyde + NADH + H+ (R04880, EC 1.1.1.1). Catalysed by S-(hydroxymethyl)glutathione dehydrogenase / alcohol dehydrogenase: LO767_10695.
